Propanoate degradation in Tenebrionibacter intestinalis

Class: Organic acid metabolism. Proteins placed by automatic annotation (unreviewed entries).

Member: aconitate hydratase (EC 4.2.1.3); 2-methylisocitrate dehydratase (EC 4.2.1.99). Genes: acnB (JJB97_01330, A0A8K0UZW2)
  citrate = D-threo-isocitrate [RHEA:10336]
  (2S,3R)-3-hydroxybutane-1,2,3-tricarboxylate = 2-methyl-cis-aconitate + H2O [RHEA:17941]
